Organism: Helianthus annuus
Source: MapMan bin assignment (PLAZA 5.0)

Genes assigned to this bin (6):
HanXRQChr03g0069941, HanXRQChr10g0303821, HanXRQChr16g0514431, HanXRQChr12g0373161, HanXRQChr14g0449511, HanXRQChr06g0174321

MapMan bin: Protein homeostasis > ubiquitin-proteasome system > ubiquitin-fold protein conjugation > Cullin-based ubiquitylation complexes > CUL3-BTB E3 ubiquitin ligase complexes > BTB/POZ substrate adaptor activities > substrate adaptor (NPY)
Identifier: 19.2.2.8.2.2.8
Parent bin: Protein homeostasis > ubiquitin-proteasome system > ubiquitin-fold protein conjugation > Cullin-based ubiquitylation complexes > CUL3-BTB E3 ubiquitin ligase complexes > BTB/POZ substrate adaptor activities
